Caprolactam degradation - Atlantibacter subterraneus
KEGG pathway asub00930
Organism: Atlantibacter subterraneus (Prokaryotes > Bacteria > Enterobacteria > Atlantibacter)
The steps and any description are KEGG's general ones. This genome's genes are matched to them by orthology.
Class: Metabolism > Xenobiotics biodegradation and metabolism

Reactions
* 6-Hydroxyhexanoic acid => Adipate semialdehyde. 6-Hydroxyhexanoic acid + NADP+ <=> Adipate semialdehyde + NADPH + H+ (R05231, EC 1.1.1.2). Catalysed by alcohol dehydrogenase (NADP+): NLZ15_06315.
* 5-Carboxy-2-pentenoyl-CoA => (3S)-3-Hydroxyadipyl-CoA. 5-Carboxy-2-pentenoyl-CoA + H2O <=> (3S)-3-Hydroxyadipyl-CoA (R06942, EC 4.2.1.17). Catalysed by 3-hydroxyacyl-CoA dehydrogenase / enoyl-CoA hydratase / 3-hydroxybutyryl-CoA epimerase: fadJ (NLZ15_15610); 3-hydroxyacyl-CoA dehydrogenase / enoyl-CoA hydratase / 3-hydroxybutyryl-CoA epimerase / enoyl-CoA isomerase: fadB (NLZ15_21045).
* (3S)-3-Hydroxyadipyl-CoA => 3-Oxoadipyl-CoA. (3S)-3-Hydroxyadipyl-CoA + NAD+ <=> 3-Oxoadipyl-CoA + NADH + H+ (R06941, EC 1.1.1.35). Catalysed by 3-hydroxyacyl-CoA dehydrogenase / enoyl-CoA hydratase / 3-hydroxybutyryl-CoA epimerase: fadJ; 3-hydroxyacyl-CoA dehydrogenase / enoyl-CoA hydratase / 3-hydroxybutyryl-CoA epimerase / enoyl-CoA isomerase: fadB.
